Histidine metabolism in Clostridium papyrosolvens DSM 2782
Subsystem of AGORA2 Clostridium papyrosolvens DSM 2782, a genome-scale metabolic model of Clostridium papyrosolvens DSM 2782, version 2.01. It holds 10 reactions and 10 genes.

reaction | equation | compartment | EC | gene rule | PMID
ATP phosphoribosyltransferase | ATP + 5-Phospho-alpha-D-ribose 1-diphosphate -> Diphosphate + 1-(5-Phosphoribosyl)-ATP | cytosol | 2.4.2.17 | CPAP_RS12715 or (CPAP_RS12710 and unknown gene) | -
phosphoribosyl-ATP pyrophosphatase | H2O + 1-(5-Phosphoribosyl)-ATP -> H+ + Diphosphate + 1-(5-Phosphoribosyl)-AMP | cytosol | 3.6.1.31 | CPAP_RS12755 and CPAP_RS12755 | -
phosphoribosyl-AMP cyclohydrolase | H2O + 1-(5-Phosphoribosyl)-AMP -> 1-(5-Phosphoribosyl)-5-[(5-phosphoribosylamino)methylideneamino]imidazole-4-carboxamide | cytosol | 3.5.4.19 | CPAP_RS12755 and CPAP_RS12755 | -
1-(5-phosphoribosyl)-5-[(5-phosphoribosylamino)methylideneamino)imidazole-4-carboxamide isomerase | 1-(5-Phosphoribosyl)-5-[(5-phosphoribosylamino)methylideneamino]imidazole-4-carboxamide <-> 5-[(5-phospho-1-deoxyribulos-1-ylamino)methylideneamino]-1-(5-phosphoribosyl)imidazole-4-carboxamide | cytosol | 5.3.1.16 | CPAP_RS12745 | -
Imidazole-glycerol-3-phosphate synthase | L-glutamine + 5-[(5-phospho-1-deoxyribulos-1-ylamino)methylideneamino]-1-(5-phosphoribosyl)imidazole-4-carboxamide -> 5-Amino-1-(5-Phospho-D-ribosyl)imidazole-4-carboxamide + D-erythro-1-(Imidazol-4-yl)glycerol 3-phosphate + L-glutamate + H+ | cytosol | 2.4.2.- | CPAP_RS12740 and CPAP_RS12750 | -
imidazoleglycerol-phosphate dehydratase | D-erythro-1-(Imidazol-4-yl)glycerol 3-phosphate -> H2O + 3-(Imidazol-4-yl)-2-oxopropyl phosphate | cytosol | 4.2.1.19 | CPAP_RS12730 | -
Histidinol-phosphate aminotransferase (EC 2.6.1.9) | 2-Oxoglutarate + L-Histidinol phosphate <-> L-glutamate + 3-(Imidazol-4-yl)-2-oxopropyl phosphate | cytosol | 2.6.1.9 | CPAP_RS12725 and unknown gene | -
histidinol-phosphatase | H2O + L-Histidinol phosphate -> L-Histidinol + phosphate | cytosol | 3.1.3.15 | CPAP_RS05395 | -
L-histidinol:NAD+ oxidoreductase | L-Histidinol + NAD+ <-> H+ + L-Histidinal + NADH | cytosol | - | CPAP_RS12720 | -
L-histidinal:NAD+ oxidoreductase | H2O + L-Histidinal + NAD+ -> 2 H+ + L-histidine + NADH | cytosol | - | CPAP_RS12720 | -